MapMan bin: RNA processing > organelle machinery > pre-RNA splicing > plastidial RNA splicing > group-II intron splicing RNA helicase (RH3)
Species: Physcomitrium patens
Database: MapMan bin assignment (MapMan store resource 542)
Identifier: 16.6.1.1.10
Parent bin: RNA processing > organelle machinery > pre-RNA splicing > plastidial RNA splicing

Genes assigned to this bin (4):
pp3c2_2520v3.1, pp3c27_1440v3.1, pp3c1_40060v3.1, pp3c2_2840v3.1
